gibberellin biosynthesis III (early C-13 hydroxylation)

Organism: Panicum hallii
Source: PhalliiCyc enzyme list, placed on PMN pathways by enzyme name (computationally predicted pathway/genome database)

Identifier: PWY-5035
Pathway class: Gibberellin biosynthesis
Linked pathways: gibberellin A12 -> GA12 biosynthesis
Evidence in the reference record: experimental

Summary (from the reference record of this pathway):
General Information: At the time of this review, 136 fully characterized gibberellins (starting with GA1 [PMID 5638147]) have been identified in more than a hundred vascular plant species, seven bacteria and seven fungi [PMID 11986764]. Of these gibberellins only a few have biological activity. Many of the GAs identified early in the history of the discovery of these hormones are the ones which possess the highest biological activity. These include GA1, GA3, GA4, GA5, GA6 and GA7. GA1 is the most active GA for stem elongation in Zea mays and Pisum sativum, while GA4 is the most active GA in Cucurbitaceae and in Arabidopsis thaliana. GA3 (gibberellic acid), on the other hand, has been identified in more than 40 plants and is the major GA in the fungus Gibberella fujikuroi. GA3 is used commercially to promote seed germination, stem elongation and fruit growth. In Lolium, GA5 and GA6 have been shown to enhance flowering, whilst GA1 and GA4 enhanced stem elongation [PMID 12475622]. Gibberellins are diterpenes which, in higher plants, are synthesized in the plastids from glyceraldehyde-3-phosphate and pyruvate via the isopentenyl diphosphate (IPP). They all have either 19 or 20 carbon units grouped into either four or five ring systems (see C20 skeleton and C19 skeleton, respectively). The fifth ring is a lactone ring. GAs containing a tetracyclic ent-gibberellane structure (C20 skeleton) are called C20-GAs, whereas GAs containing a pentacyclic 20-nor-ent-gibberellane structure (C19 skeleton) are called C19-GAs. C20-GAs do not usually have biological activity but can be metabolized to active C19-GAs (note that not all C19-GAs are bioactive). Gibberellins are believed to be synthesized in young tissues of the shoot and also the developing seed. It is uncertain whether young root tissues also produce gibberellins. There is also some evidence that leaves may be the source of some biosynthesis.Active gibberellins show many physiological effects, each depending on the type of gibberellin present as well as the species of plant. Some of the physiological processes stimulated by gibberellins are: i) stimulation of stem elongation by stimulating cell division and elongation, ii) stimulation of bolting/flowering in response to long days, iii) interruption of seed dormancy in plants requiring stratification or light to induce germination, iv) stimulation of enzyme production (α-amylases) in germinating cereal grains for mobilization of seed reserves, v) induction of maleness in dioecious flowers (sex expression), vi) parthenocarpic (seedless) fruit development, and vii) delay of senescence in leaves and citrus fruits. Certain commercial chemicals which are used to stunt growth do so in part because they block the synthesis of gibberellins. Some of these chemicals are phosphon D, amo-1618, cycocel, ancymidol and paclobutrazol (more inhibitors of GA biosynthesis can be found in ). During active growth, the plant will maintain gibberellin homeostasis by metabolizing most gibberellins by rapid hydroxylation to inactive conjugates. Active gibberellin A3 is degraded much slower which helps to explain the symptoms observed in the disease bakanae caused by the rice pathogen Gibberella fujikuroi. This pathogen produces large amounts of GA3 which it secretes. Inactive conjugates might be stored or translocated via the phloem and xylem before their release (activation) at the proper time and in the proper tissue. This Pathway: GA12, the first true gibberellin is synthesized in plastids (see GA12 biosynthesis). It is then further oxidized in the cytosol to a wide range of gibberellins. Depending on the sequence of hydroxylation at the 3β- and 13-positions, parallel pathways branch from GA12 to the C19-GAs, the number and prevalence of these branch pathways varying from species to species. The presence of the early 13-hydroxylation branch pathway, a pathway originating from GA12 via GA53 and leading to the hydroxylated C19 GA1 has been demonstrated in many species including maize, rice, pea and Arabidopsis thaliana [PMID 10557253, 11117879, 9154988, 7630935]. Enzymes: The reactions of this pathway are catalyzed by 2-oxoglutarate-dependent dioxygenases. The first step of this pathway is performed by a gibberellin 13-hydroxylase which to date has not been identified in any of the plant species studied. This elusive enzyme allows for the conversion of GA12 to GA53. The following enzyme of this pathway, gibberellin 20-oxidase, catalyzes the removal of C-20, thereby forming the C19-skeleton in GA20. This enzyme performs the sequential oxidation of C-20 to the alcohol and aldehyde, followed by the removal of the C atom through formation of the 4, 10-lactone ring. The alcohol intermediate (GA44) must be in its open lactone form (free alcohol) to be catalyzed by the enzyme. It is however extracted from plants in its closed δ-lactone form (GIBBERELLIN-44) which is no longer oxidized by GA20-oxidases. Although it is not certain whether this form occurs naturally in planta or is an artifact of the extraction procedure, it is interesting to note that spinach cell-free extracts contain an enzyme able to catalyze the conversion of the δ-lactone form to its free alcohol form. Additional oxidation reactions leading to the formation of growth-active GAs such as GA1 are performed by gibberellin 3-oxidases which, depending on the species, are varyingly regiospecific.

Steps:
1. gibberellin A12 + a reduced [NADPH-hemoprotein reductase] + dioxygen => gibberellin A53 + an oxidized [NADPH-hemoprotein reductase] + H2O (EC 1.14.14; RXN1F-143)
   enzyme: gibberellin C13 oxidase, encoded by Pahal.9G478300, Pahal.8G011200, Pahal.2G490000, Pahal.3G010332, Pahal.3G010400
2. gibberellin A53 + 2-oxoglutarate + dioxygen => gibberellin44 (open lactone form) + CO2 + succinate (EC 1.14.11; RXN1F-167)
   enzyme: (gibberellin-53), 2-oxoglutarate:oxygen oxidoreductase, encoded by Pahal.5G067000, Pahal.2G038100, Pahal.3G274900, Pahal.9G004300, Pahal.4G013100, Pahal.9G165200, Pahal.9G165300
3. gibberellin44 (open lactone form) + 2-oxoglutarate + dioxygen => H2O + gibberellin A19 + succinate + CO2 (EC 1.14.11.12; RXN1F-168)
   enzyme: (gibberellin-44), 2-oxoglutarate:oxygen oxidoreductase, encoded by Pahal.5G067000, Pahal.2G038100, Pahal.3G274900, Pahal.9G004300, Pahal.4G013100, Pahal.9G165200, Pahal.9G165300
4. gibberellin A19 + 2-oxoglutarate + dioxygen => H+ + gibberellin A20 + 2 CO2 + succinate (EC 1.14.11; RXN1F-169)
   enzyme: (gibberellin-19), 2-oxoglutarate:oxygen oxidoreductase, encoded by Pahal.5G067000, Pahal.2G038100, Pahal.3G274900, Pahal.9G004300, Pahal.9G165200, Pahal.9G165300
5. gibberellin A20 + 2-oxoglutarate + dioxygen => gibberellin A1 + succinate + CO2 (EC 1.14.11.15; RXN1F-170)
   no enzyme is linked to this step in the database
6. gibberellin A19 + 2-oxoglutarate + dioxygen => H+ + gibberellin A17 + succinate + CO2 (EC 1.14.11; RXN1F-101)
   no enzyme is linked to this step in the database
   follows step 3
7. H+ + gibberellin44 (open lactone form) + 2-oxoglutarate + dioxygen => gibberellin A38 + succinate + CO2 + H2O (EC 1.14.11; RXN-6524)
   no enzyme is linked to this step in the database
   follows step 2

Genes (12): Pahal.9G478300, Pahal.8G011200, Pahal.2G490000, Pahal.3G010332, Pahal.3G010400, Pahal.5G067000, Pahal.2G038100, Pahal.3G274900, Pahal.9G004300, Pahal.4G013100, Pahal.9G165200, Pahal.9G165300
